Fatty acid biosynthesis in Acinetobacter baylyi ADP1

Class: Lipid metabolism. Proteins placed by automatic annotation (unreviewed entries).

Member: enoyl-[acyl-carrier-protein] reductase (NADH) (EC 1.3.1.9). Genes: fabI (ACIAD3116, Q6F807)
  a 2,3-saturated acyl-[ACP] + NAD(+) = a (2E)-enoyl-[ACP] + NADH + H(+) [RHEA:10240]
Member: 3-oxoacyl-[acyl-carrier-protein] reductase (EC 1.1.1.100). Genes: fabG (ACIAD0871, Q6FDT8)
  a (3R)-hydroxyacyl-[ACP] + NADP(+) = a 3-oxoacyl-[ACP] + NADPH + H(+) [RHEA:17397]
Member: beta-ketoacyl-[acyl-carrier-protein] synthase I (EC 2.3.1.41). Genes: fabB (ACIAD0879, Q6FDT0)
  a fatty acyl-[ACP] + malonyl-[ACP] + H(+) = a 3-oxoacyl-[ACP] + holo-[ACP] + CO2 [RHEA:22836]
  (3Z)-decenoyl-[ACP] + malonyl-[ACP] + H(+) = 3-oxo-(5Z)-dodecenoyl-[ACP] + holo-[ACP] + CO2 [RHEA:54940]
Other members. Genes: accB (ACIAD1737, Q6FBI4), fabF (ACIAD0583, Q6FEK1)
